Gluconeogenesis in Clostridium muellerianum

Class: Carbohydrate biosynthesis. Proteins placed by automatic annotation (unreviewed entries).

Member: fructose-bisphosphatase (EC 3.1.3.11). Genes: fbp (HBE96_19040, A0A7Y0EKE6)
  beta-D-fructose 1,6-bisphosphate + H2O = beta-D-fructose 6-phosphate + phosphate [RHEA:11064]
Member: glucose-6-phosphate isomerase (EC 5.3.1.9). Genes: pgi (HBE96_23550, A0A7Y0ELE1)
  alpha-D-glucose 6-phosphate = beta-D-fructose 6-phosphate [RHEA:11816]
Member: triose-phosphate isomerase (EC 5.3.1.1). Genes: tpiA (HBE96_22035, A0A7Y0HRJ3)
  D-glyceraldehyde 3-phosphate = dihydroxyacetone phosphate [RHEA:18585]
Member: phosphoenolpyruvate carboxykinase (ATP) (EC 4.1.1.49). Genes: pckA (HBE96_17845, A0A7Y0EJX0)
  oxaloacetate + ATP = phosphoenolpyruvate + ADP + CO2 [RHEA:18617]
Member: L-serine ammonia-lyase (EC 4.3.1.17). Genes: sdaAB (HBE96_02055, A0A7Y0HN05)
  L-serine = pyruvate + NH4(+) [RHEA:19169]
Member: pyruvate carboxylase (EC 6.4.1.1). Genes: HBE96_22855 (A0A7Y0EL24)
  hydrogencarbonate + pyruvate + ATP = oxaloacetate + ADP + phosphate + H(+) [RHEA:20844]
